EMBL GEMs Sporolactobacillus terrae DSM 11697: Transport, Outer Membrane Porin
Organism: Sporolactobacillus terrae DSM 11697
71 reactions and 2 genes.
The model file names no subsystems; reactions are grouped by the subsystem or pathway that their identifiers have in BiGG, VMH, KEGG or MetaCyc, so a group may be only a fragment of its pathway.

1. 23cAMP transport via diffusion (extracellular to periplasm)
   2',3'-Cyclic AMP [extracellular space] <=> 2',3'-Cyclic AMP [periplasm]

2. 23cCMP transport via diffusion (extracellular to periplasm)
   2',3'-Cyclic CMP [extracellular space] <=> 2',3'-Cyclic CMP [periplasm]

3. 23cGMP transport via diffusion (extracellular to periplasm)
   2',3'-Cyclic GMP [extracellular space] <=> 2',3'-Cyclic GMP [periplasm]

4. 23cUMP transport via diffusion (extracellular to periplasm)
   2',3'-Cyclic UMP [extracellular space] <=> 2',3'-Cyclic UMP [periplasm]

5. LalaDgluMdapDala (pentapeptide) transport via diffusion (extracellular to periplasm)
   L-alanine-D-glutamate-meso-2,6-diaminoheptanedioate-D-alanine [extracellular space] <=> L-alanine-D-glutamate-meso-2,6-diaminoheptanedioate-D-alanine [periplasm]

6. Acetate transport via diffusion (extracellular to periplasm)
   Acetate [extracellular space] <=> Acetate [periplasm]
   Genes: WP_028977765.1

7. Alpha-ketoglutarate transport via diffusion (extracellular to periplasm)
   2-Oxoglutarate [extracellular space] <=> 2-Oxoglutarate [periplasm]

8. L-alanine transport via diffusion (extracellular to periplasm)
   L-Alanine [extracellular space] <=> L-Alanine [periplasm]

9. GlcNAc-anhMurNAc transport via diffusion (extracellular to periplasm)
   N-Acetyl-D-glucosamine(anhydrous)N-Acetylmuramic acid [extracellular space] <=> N-Acetyl-D-glucosamine(anhydrous)N-Acetylmuramic acid [periplasm]

10. L-arginine transport via diffusion (extracellular to periplasm)
   L-Arginine [extracellular space] <=> L-Arginine [periplasm]

11. Beta-alanine transport via diffusion (extracellular to periplasm)
   Beta-Alanine [extracellular space] <=> Beta-Alanine [periplasm]

12. Butyrate transport via diffusion (extracellular to periplasm)
   Butyrate (n-C4:0) [extracellular space] <=> Butyrate (n-C4:0) [periplasm]
   Genes: WP_028977765.1

13. Calcium (Ca+2) transport via diffusion (extracellular to periplasm), EC 3.6.3.8
   Calcium [extracellular space] <=> Calcium [periplasm]
   Genes: WP_028977765.1

14. Cadmium (Cd+2) transport via diffusion (extracellular to periplasm)
   Cadmium [extracellular space] <=> Cadmium [periplasm]
   Genes: WP_028977765.1

15. Chloride (Cl-1) transport via diffusion (extracellular to periplasm)
   Chloride [extracellular space] <=> Chloride [periplasm]
   Genes: WP_028977765.1

16. CO2 transport via diffusion (extracellular to periplasm)
   CO2 [extracellular space] <=> CO2 [periplasm]
   Genes: WP_028977765.1

17. Cobalt (Co+2) transport via diffusion (extracellular to periplasm)
   Co2+ [extracellular space] <=> Co2+ [periplasm]
   Genes: WP_028977765.1

18. Copper (Cu+2) transport via diffusion (extracellular to periplasm)
   Cu2+ [extracellular space] <=> Cu2+ [periplasm]
   Genes: WP_028977765.1

19. Copper (Cu+1) transport via diffusion (extracellular to periplasm)
   Cu+ [extracellular space] <=> Cu+ [periplasm]
   Genes: WP_028977765.1

20. D-arabinose transport via diffusion (extracellular to periplasm)
   D Arabinose [extracellular space] <=> D Arabinose [periplasm]
   Genes: WP_028976994.1

21. 2-dehydro-3-deoxy-D-gluconate transport via diffusion (extracellular to periplasm)
   2-Dehydro-3-deoxy-D-gluconate [extracellular space] <=> 2-Dehydro-3-deoxy-D-gluconate [periplasm]

22. D-lactate transport via diffusion (extracellular to periplasm)
   D-Lactate [extracellular space] <=> D-Lactate [periplasm]

23. D-serine transport via diffusion (extracellular to periplasm)
   D-Serine [extracellular space] <=> D-Serine [periplasm]

24. Ethanol transport via diffusion (extracellular to periplasm)
   Ethanol [extracellular space] <=> Ethanol [periplasm]
   Genes: WP_028977765.1

25. Iron (II) transport via diffusion (extracellular to periplasm)
   Fe2+ [extracellular space] <=> Fe2+ [periplasm]
   Genes: WP_028977765.1

26. Iron (III) transport via diffusion (extracellular to periplasm)
   Fe3+ [extracellular space] <=> Fe3+ [periplasm]
   Genes: WP_028977765.1

27. Formate transport via diffusion (extracellular to periplasm)
   Formate [extracellular space] <=> Formate [periplasm]
   Genes: WP_028977765.1

28. Fructoselysine transporter via diffusion (extracellular)
   Fructoselysine [extracellular space] <=> Fructoselysine [periplasm]

29. D-fructose transport via diffusion (extracellular to periplasm)
   D-Fructose [extracellular space] <=> D-Fructose [periplasm]

30. D-galacturonate transport via diffusion (extracellular to periplasm)
   D-Galacturonate [extracellular space] <=> D-Galacturonate [periplasm]
   Genes: WP_028977765.1

31. D-glucuronat transport via diffusion (extracellular to periplasm)
   D-Glucuronate [extracellular space] <=> D-Glucuronate [periplasm]
   Genes: WP_028977765.1

32. Glycine betaine transport via diffusion (extracellular to periplasm)
   Glycine betaine [extracellular space] <=> Glycine betaine [periplasm]

33. Glycerol transport via diffusion (extracellular to periplasm)
   Glycerol [extracellular space] <=> Glycerol [periplasm]
   Genes: WP_028977765.1

34. Glycine transport via diffusion (extracellular to periplasm)
   Glycine [extracellular space] <=> Glycine [periplasm]

35. Guanosine transport via diffusion (extracellular to periplasm)
   Guanosine [extracellular space] <=> Guanosine [periplasm]

36. H2O transport via diffusion (extracellular to periplasm)
   H2O [extracellular space] <=> H2O [periplasm]
   Genes: WP_028977765.1 (can also be spontaneous)

37. Hydrogen transport via diffusion (extracellular to periplasm)
   H2 [extracellular space] <=> H2 [periplasm]
   Genes: WP_028977765.1

38. Proton transport via diffusion (extracellular to periplasm)
   H+ [extracellular space] <=> H+ [periplasm]
   Genes: WP_028977765.1

39. Hypoxanthine transport via diffusion (extracellular to periplasm)
   Hypoxanthine [extracellular space] <=> Hypoxanthine [periplasm]
   Genes: WP_028977765.1

40. L-isoleucine transport via diffusion (extracellular to periplasm)
   L-Isoleucine [extracellular space] <=> L-Isoleucine [periplasm]
   Genes: WP_028977765.1

41. Potassium transport via diffusion (extracellular to periplasm)
   Potassium [extracellular space] <=> Potassium [periplasm]
   Genes: WP_028977765.1

42. L-leucine transport via diffusion (extracellular to periplasm)
   L-Leucine [extracellular space] <=> L-Leucine [periplasm]
   Genes: WP_028977765.1

43. L-lactate transport via diffusion (extracellular to periplasm)
   L-Lactate [extracellular space] <=> L-Lactate [periplasm]

44. L-lysine transport via diffusion (extracellular to periplasm)
   L-Lysine [extracellular space] <=> L-Lysine [periplasm]
   Genes: WP_028977765.1

45. Melibiose transport via diffusion (extracellular to periplasm)
   Melibiose [extracellular space] <=> Melibiose [periplasm]

46. Methanol transport via diffusion (extracellular to periplasm)
   Methanol [extracellular space] <=> Methanol [periplasm]
   Genes: WP_028977765.1

47. Magnesium (Mg+2) transport via diffusion (extracellular to periplasm)
   Magnesium [extracellular space] <=> Magnesium [periplasm]
   Genes: WP_028977765.1

48. Manganese (Mn+2) transport via diffusion (extracellular to periplasm)
   Mn2+ [extracellular space] <=> Mn2+ [periplasm]
   Genes: WP_028977765.1

49. Molybdate transport via diffusion (extracellular to periplasm)
   Molybdate [extracellular space] <=> Molybdate [periplasm]
   Genes: WP_028977765.1

50. Sodium transport via diffusion (extracellular to periplasm)
   Sodium [extracellular space] <=> Sodium [periplasm]
   Genes: WP_028977765.1

51. Ammonia transport via diffusion (extracellular to periplasm)
   Ammonium [extracellular space] <=> Ammonium [periplasm]
   Genes: WP_028977765.1 (can also be spontaneous)

52. Nickel transport via diffusion (extracellular to periplasm)
   Nickel [extracellular space] <=> Nickel [periplasm]
   Genes: WP_028977765.1

53. Nitrite transport via diffusion (extracellular to periplasm)
   Nitrite [extracellular space] <=> Nitrite [periplasm]
   Genes: WP_028977765.1

54. Nitrate transport via diffusion (extracellular to periplasm)
   Nitrate [extracellular space] <=> Nitrate [periplasm]
   Genes: WP_028977765.1

55. L-phenylalanine transport via diffusion (extracellular to periplasm)
   L-Phenylalanine [extracellular space] <=> L-Phenylalanine [periplasm]

56. Phosphate transport via diffusion (extracellular to periplasm)
   Phosphate [extracellular space] <=> Phosphate [periplasm]
   Genes: WP_028977765.1

57. Propionate transport via diffusion
   Propionate (n-C3:0) [extracellular space] <=> Propionate (n-C3:0) [periplasm]
   Genes: WP_028977765.1

58. L-proline transport via diffusion (extracellular to periplasm)
   L-Proline [extracellular space] <=> L-Proline [periplasm]

59. Putrescine transport via diffusion (extracellular to periplasm)
   Putrescine [extracellular space] <=> Putrescine [periplasm]

60. Pyruvate transport via diffusion (extracellular to periplasm)
   Pyruvate [extracellular space] <=> Pyruvate [periplasm]
   Genes: WP_028977765.1

61. Raffinose transport transport via diffusion extracellular to periplasm
   Raffinose [extracellular space] <=> Raffinose [periplasm]
   Genes: WP_028976994.1

62. Shikimate transport via diffusion (extracellular to periplasm)
   Shikimate [extracellular space] <=> Shikimate [periplasm]

63. Sulfite transport via diffusion (extracellular to periplasm)
   Sulfite [extracellular space] <=> Sulfite [periplasm]
   Genes: WP_028977765.1

64. Sulfate transport via diffusion (extracellular to periplasm)
   Sulfate [extracellular space] <=> Sulfate [periplasm]
   Genes: WP_028977765.1

65. Spermidine transport via diffusion (extracellular to periplasm)
   Spermidine [extracellular space] <=> Spermidine [periplasm]

66. L-threonine transport via diffusion (extracellular to periplasm)
   L-Threonine [extracellular space] <=> L-Threonine [periplasm]

67. L-tryptophan transport via diffusion (extracellular to periplasm)
   L-Tryptophan [extracellular space] <=> L-Tryptophan [periplasm]

68. Thiosulfate transport via diffusion (extracellular to periplasm)
   Thiosulfate [extracellular space] <=> Thiosulfate [periplasm]
   Genes: WP_028977765.1

69. Uracil transport via diffusion (extracellular to periplasm)
   Uracil [extracellular space] <=> Uracil [periplasm]

70. L-valine transport via diffusion (extracellular to periplasm)
   L-Valine [extracellular space] <=> L-Valine [periplasm]
   Genes: WP_028977765.1

71. Zinc (Zn+2) transport via diffusion (extracellular to periplasm)
   Zinc [extracellular space] <=> Zinc [periplasm]
   Genes: WP_028977765.1

Genes: WP_028977765.1, WP_028976994.1